Protein glycosylation in Marine Group I thaumarchaeote SCGC AAA799-P11

Class: Protein modification. Proteins placed by automatic annotation (unreviewed entries).

Other members. Genes: AAA799P11_00789 (A0A087S0L7)
